A KEGG organism pathway
Organism: Prescottella equi (Prokaryotes > Bacteria > Actinomycetota > Prescottella)
Projected from a reference pathway through KEGG orthologs, so not all of it need apply to this organism.

[Reaction sequence 1 (genes listed for only part of it)]
(1) Palmitoyl-CoA => trans-Hexadec-2-enoyl-CoA. Palmitoyl-CoA + FAD <=> trans-Hexadec-2-enoyl-CoA + FADH2 (R01279, EC 1.3.3.6, 1.3.8.7, 1.3.8.8). Catalysed by acyl-CoA oxidase: REQ_37470; acyl-CoA dehydrogenase: REQ_00920, REQ_17160, REQ_18900, REQ_32560, REQ_36580, REQ_41520, REQ_46660; long-chain-acyl-CoA dehydrogenase: REQ_19870.
(2) trans-Hexadec-2-enoyl-CoA <=> (S)-3-Hydroxyhexadecanoyl-CoA. (S)-3-Hydroxyhexadecanoyl-CoA <=> trans-Hexadec-2-enoyl-CoA + H2O (R04738, EC 4.2.1.17). Catalysed by enoyl-CoA hydratase: REQ_14300, REQ_17200, REQ_31830; 3-hydroxyacyl-CoA dehydrogenase / enoyl-CoA hydratase / 3-hydroxybutyryl-CoA epimerase: REQ_03780.
(3) (S)-3-Hydroxyhexadecanoyl-CoA <=> 3-Oxopalmitoyl-CoA. (S)-3-Hydroxyhexadecanoyl-CoA + NAD+ <=> 3-Oxopalmitoyl-CoA + NADH + H+ (R04737, EC 1.1.1.35). Catalysed by 3-hydroxyacyl-CoA dehydrogenase / enoyl-CoA hydratase / 3-hydroxybutyryl-CoA epimerase: REQ_03780.
(4) 3-Oxopalmitoyl-CoA <=> Tetradecanoyl-CoA + Acetyl-CoA. Tetradecanoyl-CoA + Acetyl-CoA <=> CoA + 3-Oxopalmitoyl-CoA (R03991, EC 2.3.1.16). Catalysed by acetyl-CoA acyltransferase: REQ_07060, REQ_07230, REQ_07320, REQ_14930, REQ_20530, REQ_42640, REQ_43680, REQ_43700.
(5) Tetradecanoyl-CoA => trans-Tetradec-2-enoyl-CoA. Tetradecanoyl-CoA + FAD <=> trans-Tetradec-2-enoyl-CoA + FADH2 (R03990, EC 1.3.3.6, 1.3.8.7, 1.3.8.8). Catalysed by acyl-CoA oxidase: REQ_37470; acyl-CoA dehydrogenase: REQ_00920, REQ_17160, REQ_18900, REQ_32560, REQ_36580, REQ_41520, REQ_46660; long-chain-acyl-CoA dehydrogenase: REQ_19870.
(6) trans-Tetradec-2-enoyl-CoA <=> (S)-3-Hydroxytetradecanoyl-CoA. (S)-3-Hydroxytetradecanoyl-CoA <=> trans-Tetradec-2-enoyl-CoA + H2O (R04740, EC 4.2.1.17). Catalysed by enoyl-CoA hydratase: REQ_14300, REQ_17200, REQ_31830; 3-hydroxyacyl-CoA dehydrogenase / enoyl-CoA hydratase / 3-hydroxybutyryl-CoA epimerase: REQ_03780.
(7) (S)-3-Hydroxytetradecanoyl-CoA <=> 3-Oxotetradecanoyl-CoA. (S)-3-Hydroxytetradecanoyl-CoA + NAD+ <=> 3-Oxotetradecanoyl-CoA + NADH (R04739, EC 1.1.1.35). Catalysed by 3-hydroxyacyl-CoA dehydrogenase / enoyl-CoA hydratase / 3-hydroxybutyryl-CoA epimerase: REQ_03780.
(8) 3-Oxotetradecanoyl-CoA <=> Lauroyl-CoA + Acetyl-CoA. Lauroyl-CoA + Acetyl-CoA <=> CoA + 3-Oxotetradecanoyl-CoA (R03858, EC 2.3.1.16). Catalysed by acetyl-CoA acyltransferase: REQ_07060, REQ_07230, REQ_07320, REQ_14930, REQ_20530, REQ_42640, REQ_43680, REQ_43700.
(9) Lauroyl-CoA => 2-trans-Dodecenoyl-CoA. Lauroyl-CoA + FAD <=> 2-trans-Dodecenoyl-CoA + FADH2 (R03857, EC 1.3.3.6, 1.3.8.7, 1.3.8.8). Catalysed by acyl-CoA oxidase: REQ_37470; acyl-CoA dehydrogenase: REQ_00920, REQ_17160, REQ_18900, REQ_32560, REQ_36580, REQ_41520, REQ_46660; long-chain-acyl-CoA dehydrogenase: REQ_19870.
(10) 2-trans-Dodecenoyl-CoA <=> (S)-3-Hydroxydodecanoyl-CoA. (S)-3-Hydroxydodecanoyl-CoA <=> 2-trans-Dodecenoyl-CoA + H2O (R04170, EC 4.2.1.17). Catalysed by enoyl-CoA hydratase: REQ_14300, REQ_17200, REQ_31830; 3-hydroxyacyl-CoA dehydrogenase / enoyl-CoA hydratase / 3-hydroxybutyryl-CoA epimerase: REQ_03780.
(11) (S)-3-Hydroxydodecanoyl-CoA <=> 3-Oxododecanoyl-CoA. (S)-3-Hydroxydodecanoyl-CoA + NAD+ <=> 3-Oxododecanoyl-CoA + NADH + H+ (R04741, EC 1.1.1.35). Catalysed by 3-hydroxyacyl-CoA dehydrogenase / enoyl-CoA hydratase / 3-hydroxybutyryl-CoA epimerase: REQ_03780.
(12) 3-Oxododecanoyl-CoA <=> Decanoyl-CoA + Acetyl-CoA. Decanoyl-CoA + Acetyl-CoA <=> CoA + 3-Oxododecanoyl-CoA (R04742, EC 2.3.1.16). Catalysed by acetyl-CoA acyltransferase: REQ_07060, REQ_07230, REQ_07320, REQ_14930, REQ_20530, REQ_42640, REQ_43680, REQ_43700.
(13) Decanoyl-CoA => trans-Dec-2-enoyl-CoA. Decanoyl-CoA + FAD <=> trans-Dec-2-enoyl-CoA + FADH2 (R04754, EC 1.3.3.6, 1.3.8.7, 1.3.8.8). Catalysed by acyl-CoA oxidase: REQ_37470; acyl-CoA dehydrogenase: REQ_00920, REQ_17160, REQ_18900, REQ_32560, REQ_36580, REQ_41520, REQ_46660; long-chain-acyl-CoA dehydrogenase: REQ_19870.
(14) trans-Dec-2-enoyl-CoA <=> (S)-Hydroxydecanoyl-CoA. (S)-Hydroxydecanoyl-CoA <=> trans-Dec-2-enoyl-CoA + H2O (R04744, EC 4.2.1.17). Catalysed by enoyl-CoA hydratase: REQ_14300, REQ_17200, REQ_31830; 3-hydroxyacyl-CoA dehydrogenase / enoyl-CoA hydratase / 3-hydroxybutyryl-CoA epimerase: REQ_03780.
(15) (S)-Hydroxydecanoyl-CoA <=> 3-Oxodecanoyl-CoA. Reaction R04743. No gene is listed for this step.
(16) 3-Oxodecanoyl-CoA <=> Octanoyl-CoA + Acetyl-CoA. Octanoyl-CoA + Acetyl-CoA <=> CoA + 3-Oxodecanoyl-CoA (R03778, EC 2.3.1.16). Catalysed by acetyl-CoA acyltransferase: REQ_07060, REQ_07230, REQ_07320, REQ_14930, REQ_20530, REQ_42640, REQ_43680, REQ_43700.
(17) Octanoyl-CoA => trans-Oct-2-enoyl-CoA. Octanoyl-CoA + FAD <=> trans-Oct-2-enoyl-CoA + FADH2 (R03777, EC 1.3.3.6, 1.3.8.7, 1.3.8.8). Catalysed by acyl-CoA oxidase: REQ_37470; acyl-CoA dehydrogenase: REQ_00920, REQ_17160, REQ_18900, REQ_32560, REQ_36580, REQ_41520, REQ_46660; long-chain-acyl-CoA dehydrogenase: REQ_19870.
(18) trans-Oct-2-enoyl-CoA <=> (S)-3-Hydroxyoctanoyl-CoA. (S)-3-Hydroxyoctanoyl-CoA <=> trans-Oct-2-enoyl-CoA + H2O (R04746, EC 4.2.1.17). Catalysed by enoyl-CoA hydratase: REQ_14300, REQ_17200, REQ_31830; 3-hydroxyacyl-CoA dehydrogenase / enoyl-CoA hydratase / 3-hydroxybutyryl-CoA epimerase: REQ_03780.
(19) (S)-3-Hydroxyoctanoyl-CoA <=> 3-Oxooctanoyl-CoA. (S)-3-Hydroxyoctanoyl-CoA + NAD+ <=> 3-Oxooctanoyl-CoA + NADH + H+ (R04745, EC 1.1.1.35). Catalysed by 3-hydroxyacyl-CoA dehydrogenase / enoyl-CoA hydratase / 3-hydroxybutyryl-CoA epimerase: REQ_03780.
(20) 3-Oxooctanoyl-CoA <=> Hexanoyl-CoA + Acetyl-CoA. Hexanoyl-CoA + Acetyl-CoA <=> CoA + 3-Oxooctanoyl-CoA (R04747, EC 2.3.1.16). Catalysed by acetyl-CoA acyltransferase: REQ_07060, REQ_07230, REQ_07320, REQ_14930, REQ_20530, REQ_42640, REQ_43680, REQ_43700.
(21) Hexanoyl-CoA => trans-Hex-2-enoyl-CoA. Hexanoyl-CoA + FAD <=> trans-Hex-2-enoyl-CoA + FADH2 (R04751, EC 1.3.3.6, 1.3.8.7, 1.3.8.8). Catalysed by acyl-CoA oxidase: REQ_37470; acyl-CoA dehydrogenase: REQ_00920, REQ_17160, REQ_18900, REQ_32560, REQ_36580, REQ_41520, REQ_46660; long-chain-acyl-CoA dehydrogenase: REQ_19870.
(22) trans-Hex-2-enoyl-CoA <=> (S)-Hydroxyhexanoyl-CoA. (S)-Hydroxyhexanoyl-CoA <=> trans-Hex-2-enoyl-CoA + H2O (R04749, EC 4.2.1.17). Catalysed by enoyl-CoA hydratase: REQ_14300, REQ_17200, REQ_31830; 3-hydroxyacyl-CoA dehydrogenase / enoyl-CoA hydratase / 3-hydroxybutyryl-CoA epimerase: REQ_03780.
(23) (S)-Hydroxyhexanoyl-CoA <=> 3-Oxohexanoyl-CoA. (S)-Hydroxyhexanoyl-CoA + NAD+ <=> 3-Oxohexanoyl-CoA + NADH + H+ (R04748, EC 1.1.1.35). Catalysed by 3-hydroxyacyl-CoA dehydrogenase / enoyl-CoA hydratase / 3-hydroxybutyryl-CoA epimerase: REQ_03780.
(24) 3-Oxohexanoyl-CoA <=> Butanoyl-CoA + Acetyl-CoA. Acetyl-CoA + Butanoyl-CoA <=> CoA + 3-Oxohexanoyl-CoA (R01177, EC 2.3.1.16, 2.3.1.9). Catalysed by acetyl-CoA C-acetyltransferase: REQ_03770, REQ_07270, REQ_12790, REQ_17700, REQ_21310, REQ_33610, REQ_41010, REQ_43150; acetyl-CoA acyltransferase: REQ_07060, REQ_07230, REQ_07320, REQ_14930, REQ_20530, REQ_42640, REQ_43680, REQ_43700.
(25) Butanoyl-CoA => Crotonoyl-CoA. Butanoyl-CoA + FAD <=> FADH2 + Crotonoyl-CoA (R01175, EC 1.3.3.6, 1.3.8.7). Catalysed by acyl-CoA oxidase: REQ_37470; acyl-CoA dehydrogenase: REQ_00920, REQ_17160, REQ_18900, REQ_32560, REQ_36580, REQ_41520, REQ_46660.
(26) Crotonoyl-CoA <=> (S)-3-Hydroxybutanoyl-CoA. (S)-3-Hydroxybutanoyl-CoA <=> Crotonoyl-CoA + H2O (R03026, EC 4.2.1.17). Catalysed by enoyl-CoA hydratase: REQ_14300, REQ_17200, REQ_31830; 3-hydroxyacyl-CoA dehydrogenase / enoyl-CoA hydratase / 3-hydroxybutyryl-CoA epimerase: REQ_03780.
(27) (S)-3-Hydroxybutanoyl-CoA <=> Acetoacetyl-CoA. (S)-3-Hydroxybutanoyl-CoA + NAD+ <=> Acetoacetyl-CoA + NADH + H+ (R01975, EC 1.1.1.35). Catalysed by 3-hydroxyacyl-CoA dehydrogenase / enoyl-CoA hydratase / 3-hydroxybutyryl-CoA epimerase: REQ_03780.
(28) Acetoacetyl-CoA <=> Acetyl-CoA. 2 Acetyl-CoA <=> CoA + Acetoacetyl-CoA (R00238, EC 2.3.1.16, 2.3.1.9). Catalysed by acetyl-CoA C-acetyltransferase: REQ_03770, REQ_07270, REQ_12790, REQ_17700, REQ_21310, REQ_33610, REQ_41010, REQ_43150; acetyl-CoA acyltransferase: REQ_07060, REQ_07230, REQ_07320, REQ_14930, REQ_20530, REQ_42640, REQ_43680, REQ_43700.

[Further reactions]
- Hexadecanoic acid <=> Palmitoyl-CoA. ATP + Hexadecanoic acid + CoA <=> AMP + Palmitoyl-CoA + Diphosphate (R01280, EC 6.2.1.3). Catalysed by long-chain-fatty-acid---CoA ligase: REQ_00940, REQ_10730, REQ_15010, REQ_15780, REQ_21330, REQ_28140, REQ_43010.
- (S)-3-Hydroxybutanoyl-CoA <=> (R)-3-Hydroxybutanoyl-CoA (R03276, EC 5.1.2.3). Catalysed by 3-hydroxyacyl-CoA dehydrogenase / enoyl-CoA hydratase / 3-hydroxybutyryl-CoA epimerase: REQ_03780.
- Glutaryl-CoA => Crotonoyl-CoA. Glutaryl-CoA + FAD <=> FADH2 + Crotonoyl-CoA + CO2 (R02487, EC 1.3.8.6). Catalysed by glutaryl-CoA dehydrogenase: REQ_03270.
- Primary alcohol <=> Aldehyde. Primary alcohol + NAD+ <=> Aldehyde + NADH + H+ (R00623, EC 1.1.1.1). Catalysed by alcohol dehydrogenase: REQ_13530; S-(hydroxymethyl)glutathione dehydrogenase / alcohol dehydrogenase: REQ_29010; alcohol dehydrogenase, propanol-preferring: REQ_21890, REQ_27350, REQ_36150, REQ_44160.
- Aldehyde <=> Fatty acid. Aldehyde + NAD+ + H2O <=> Fatty acid + NADH + H+ (R00631, EC 1.2.1.3). Catalysed by aldehyde dehydrogenase (NAD+): REQ_13770, REQ_36910, REQ_41210.
- Fatty acid => omega-Hydroxy fatty acid. Fatty acid + Oxygen + 2 Reduced rubredoxin + 2 H+ <=> omega-Hydroxy fatty acid + 2 Oxidized rubredoxin + H2O (R01347, EC 1.14.15.3). Catalysed by alkane 1-monooxygenase: alkB (REQ_33430).
- Oxidized rubredoxin => Reduced rubredoxin. 2 Reduced rubredoxin + NAD+ + H+ <=> 2 Oxidized rubredoxin + NADH (R02000, EC 1.18.1.3). Catalysed by 3-phenylpropionate/trans-cinnamate dioxygenase ferredoxin reductase component: REQ_30110, REQ_35080.
- Reduced rubredoxin + Alkane => Primary alcohol + Oxidized rubredoxin. Alkane + 2 Reduced rubredoxin + Oxygen + 2 H+ <=> 2 Oxidized rubredoxin + Primary alcohol + H2O (R02281, EC 1.14.15.3). Catalysed by alkane 1-monooxygenase: alkB.

The pathway described above: Fatty acid degradation - Prescottella equi
KEGG pathway req00071
Class: Metabolism > Lipid metabolism

[Modules complete in this genome]
- beta-Oxidation, acyl-CoA synthesis (M00086)
- beta-Oxidation (M00087)
